Organism: Pandoraea thiooxydans. Proteins placed by automatic annotation (unreviewed entries).

Sub-pathway: adenosylcobalamin from cob(II)yrinate a,c-diamide
Step 5 of 7: adenosylcobinamide-phosphate guanylyltransferase (EC 2.7.7.62); adenosylcobinamide kinase (EC 2.7.1.156). Genes: ABW99_01900 (A0A0G3ER29)
  adenosylcob(III)inamide phosphate + GTP + H(+) = adenosylcob(III)inamide-GDP + diphosphate [RHEA:22712]
  adenosylcob(III)inamide + GTP = adenosylcob(III)inamide phosphate + GDP + H(+) [RHEA:15765]
  adenosylcob(III)inamide + ATP = adenosylcob(III)inamide phosphate + ADP + H(+) [RHEA:15769]
Step 7 of 7: adenosylcobinamide-GDP ribazoletransferase (EC 2.7.8.26). Genes: cobS (ABW99_01880, A0A0G3EPB0)
  alpha-ribazole 5'-phosphate + adenosylcob(III)inamide-GDP = adenosylcob(III)alamin 5'-phosphate + GMP + H(+) [RHEA:23560]
  alpha-ribazole + adenosylcob(III)inamide-GDP = adenosylcob(III)alamin + GMP + H(+) [RHEA:16049]

Not placed at a step:
Other members. Genes: cobD (ABW99_10970, A0A0G3ENU5)

Pathway: adenosylcobalamin biosynthesis (cofactor biosynthesis) in Pandoraea thiooxydans.
